Tryptophan metabolism in Candidatus Ornithobacterium hominis
Subsystem of 2127028.3 (emmamglass/ProbioticsAndWomensHealth), a genome-scale metabolic model of Candidatus Ornithobacterium hominis. It holds 3 reactions and 3 genes.
The model file names no subsystems; reactions are grouped by the subsystem or pathway that their identifiers have in BiGG, VMH, KEGG or MetaCyc, so a group may be only a fragment of its pathway.
Gene identifiers with a prefix, such as lagg:B0E33_10030, appear to be sequence matches in KEGG and can belong to other species.

1. Indole Acetamide Hydrolase (rxn38702_c), EC 3.5.1.4
   Indole-3-acetamide + H2O -> Indoleacetate + NH3  (cytosol)
   Genes: lagg:B0E33_10030

2. 2-Oxoadipate Dehydrogenase Complex (rxn33618_c), EC 1.2.4.2, 1.8.1.4, 2.3.1.61
   2-Oxoadipate + NAD + CoA <-> Glutaryl-CoA + NADH + CO2  (cytosol)
   Genes: orh:Ornrh_1267

3. Hydorogen-peroxide:hydrogen-peroxide oxidoreductase (rxn11962_c), EC 1.11.1.21, 1.11.1.6
   2 3-Hydroxyanthranilate + 4 O2 -> 2 O2- + Cinnavalininate + 2 H2O2 + 2 H+  (cytosol)
   Genes: hda:BB347_06100